# 18 > 4 > 1 > 33

Organism: Solanum tuberosum
Source: MapMan bin assignment (Mercator4 v7, UniTato)

18 > 4 > 1 > 33 > 1 (41):
Soltu.DM.02G005280, Soltu.DM.09G006680, Soltu.DM.10G021230, Soltu.DM.05G012420, Soltu.DM.06G004140, Soltu.DM.12G018710, Soltu.DM.07G013420, Soltu.DM.10G018260, Soltu.DM.01G009210, Soltu.DM.07G003410, Soltu.DM.12G026400, Soltu.DM.01G005680, Soltu.DM.04G018200, Soltu.DM.09G002120, Soltu.DM.07G025920, Soltu.DM.03G003340, Soltu.DM.12G009040, Soltu.DM.04G007500, Soltu.DM.09G005600, Soltu.DM.05G006240, Soltu.DM.01G051870, Soltu.DM.02G001690, Soltu.DM.06G022340, Soltu.DM.10G000360, Soltu.DM.08G023460,
Soltu.DM.04G037700, Soltu.DM.07G012750, Soltu.DM.10G023310, Soltu.DM.08G019720, Soltu.DM.08G011840, Soltu.DM.11G026010, Soltu.DM.01G009410, Sotub01g021450, Soltu.DM.11G018650, Soltu.DM.01G015110, Soltu.DM.06G004150, Soltu.DM.05G006350, Soltu.DM.04G037710, Soltu.DM.06G031000, Soltu.DM.05G014640, Soltu.DM.01G030020

18 > 4 > 1 > 33 > 2 (1):
Soltu.DM.05G007910

Identifier: 18.4.1.33
Parent bin: Protein modification > phosphorylation > TKL protein kinase activities
Child terms with annotated genes: 18 > 4 > 1 > 33 > 1 (41); 18 > 4 > 1 > 33 > 2 (1)
